Organism: Ichthyobacterium seriolicida. Proteins placed by automatic annotation (unreviewed entries).

Sub-pathway: heme O from protoheme
Step 1 of 1: heme o synthase (EC 2.5.1.141). Genes: ctaB (JBKA6_0601, A0A1J1E5M5)
  heme b + (2E,6E)-farnesyl diphosphate + H2O = Fe(II)-heme o + diphosphate [RHEA:28070]

Pathway: heme O biosynthesis (porphyrin-containing compound metabolism) in Ichthyobacterium seriolicida.
